A KEGG organism pathway
Organism: Mycolicibacterium brumae (Prokaryotes > Bacteria > Actinomycetota > Mycolicibacterium)
Genes are placed on KEGG's reference pathway by orthology. The organism may not use every step.

## Genes
L2Z93_002041: anthranilate synthase component I [K01657; EC 4.1.3.27]
L2Z93_001436: 3-deoxy-7-phosphoheptulonate synthase class II [K01626; EC 2.5.1.54]
L2Z93_000757: response regulator [K07667]
L2Z93_003125: glutamate decarboxylase [K01580; EC 4.1.1.15]
L2Z93_003711: ABC transporter substrate-binding protein [K02055]
L2Z93_003709: ABC transporter permease subunit [K02053]
L2Z93_003710: ABC transporter permease subunit [K02054]
L2Z93_003708: ABC transporter ATP-binding protein [K02052]
L2Z93_002015: ABC transporter substrate-binding protein [K01999]
L2Z93_002011: branched-chain amino acid ABC transporter permease [K01997]
L2Z93_002012: branched-chain amino acid ABC transporter permease [K01998]
L2Z93_002013: ABC transporter ATP-binding protein [K01995]
L2Z93_002014: ABC transporter ATP-binding protein [K01996]
L2Z93_001419: long-chain fatty acid--CoA ligase [K01897; EC 6.2.1.3]
L2Z93_003143: AMP-binding protein [K01897; EC 6.2.1.3]
L2Z93_000278: Crp/Fnr family transcriptional regulator [K10914]
L2Z93_003726: Crp/Fnr family transcriptional regulator [K10914]
ribD (L2Z93_002176): bifunctional diaminohydroxyphosphoribosylaminopyrimidine deaminase/5-amino-6-(5-phosphoribosylamino)uracil reductase RibD [K11752; EC 3.5.4.26, 1.1.1.193]
L2Z93_002241: ABC transporter substrate-binding protein [K02035]
yidC (L2Z93_003845): membrane protein insertase YidC [K03217]
secE (L2Z93_003292): preprotein translocase subunit SecE [K03073]
secG (L2Z93_002159): preprotein translocase subunit SecG [K03075]
secY (L2Z93_003205): preprotein translocase subunit SecY [K03076]
yajC (L2Z93_002244): preprotein translocase subunit YajC [K03210]
secA2 (L2Z93_001672): accessory Sec system translocase SecA2 [K03070; EC 7.4.2.8]
secA (L2Z93_002985): preprotein translocase subunit SecA [K03070; EC 7.4.2.8]
ftsY (L2Z93_001129): signal recognition particle-docking protein FtsY [K03110]
ffh (L2Z93_001135): signal recognition particle protein [K03106; EC 3.6.5.4]

## Compounds on the reference map, across all species
Oxygen; Orthophosphate; Sulfate; Succinate semialdehyde; 4-Aminobutanoate; L-Noradrenaline; L-Adrenaline; L-Fucose; N-Butyryl-L-homoserine lactone; N-(3-Oxooctanoyl)homoserine lactone; N-Heptanoylhomoserine lactone; N-(3-Hydroxy-7-cis-tetradecenoyl)homoserine lactone; 2-Heptyl-3-hydroxy-quinolone; AI-2; 3',5'-Cyclic diGMP; CAI-1; N-Acyl-L-homoserine lactone; cis-11-Methyl-2-dodecenoic acid; 2-Heptyl-4(1H)-quinolone; N-(4-Coumaroyl)-L-homoserine lactone; (4S)-4-Hydroxy-5-phosphooxypentane-2,3-dione; N-(3-Hydroxybutanoyl)-L-homoserine lactone; N-Hexanoyl-L-homoserine lactone; N-(3-Oxohexanoyl)-L-homoserine lactone; N-Octanoyl-L-homoserine lactone; N-3-Hydroxyoctanoyl-L-homoserine lactone; N-3-Oxo-dodecanoyl-L-homoserine lactone; cis-2-Dodecenoic acid; AIP-1; CSP; CSP; Blp; SHP2; SHP3; cCF10; iCF10; cAD1; iAD1; ComX pheromone; PhrA pentapeptide; PhrC pentapeptide; PhrE pentapeptide; PhrF pentapeptide; PhrG pentapeptide; PhrH pentapeptide; PhrK pentapeptide; NprX peptide; PapR peptide; AIP-2; AIP-3; AIP-4; AgrD peptide; AgrD1 peptide; GBAP; R-THMF

Name of this pathway: Quorum sensing - Mycolicibacterium brumae
KEGG pathway mbrm02024
Class: Cellular Processes > Cellular community - prokaryotes

Quorum sensing (QS) is a regulatory system that allows bacteria to share information about cell density and adjust gene expression accordingly. All QS bacteria produce and release chemical signal molecules called autoinducers (AIs) that increase in concentration as a function of cell density. The most commonly studied AIs belong to one of the following three categories: acylated homoserine lactones, also referred to as AI-1, used by Gram-negative bacteria; peptide signals, used by Gram-positive bacteria; and AI-2, used by both Gram-negative and Gram-positive bacteria. QS can be divided into at least 4 steps: production of AIs by the bacterial cell; release of AIs, either actively or passively, into the surrounding environment; recognition of AIs by specific receptors; and leading to changes in gene regulation once they exceed a threshold concentration. The processes controlled by QS include virulence, competence, conjugation, antibiotic production, motility, sporulation, and biofilm formation.
